EMBL GEMs Lactobacillus ozensis DSM 23829 JCM 17196: Cysteine Metabolism
Organism: Lactobacillus ozensis DSM 23829 JCM 17196
4 reactions and 5 genes.
The model file names no subsystems; reactions are grouped by the subsystem or pathway that their identifiers have in BiGG, VMH, KEGG or MetaCyc, so a group may be only a fragment of its pathway.

1. Alanyl aminopeptidase (cys-gly) (AMPTASECG), EC 3.4.13.18
   Cys-Gly + H2O -> L-Cysteine + Glycine  (cytosol)
   Genes: WP_054658382.1 or WP_056966768.1

2. Cysteine desulfurase (CYSDSF)
   L-Cysteine -> L-Alanine + Sulfur  (cytosol)
   Genes: WP_056965940.1

3. Sulfate adenyltransferase (SADT2), EC 2.7.7.4
   ATP + GTP + H2O + Sulfate -> Adenosine 5'-phosphosulfate + GDP + Phosphate + Diphosphate  (cytosol)
   Genes: WP_054658215.1

4. Sulfite reductase  NADPH2 (SULR), EC 1.8.1.2
   5 H+ + 3 NADPH + Sulfite -> 3 H2O + Hydrogen sulfide + 3 NADP+  (cytosol)
   Genes: WP_054658410.1